EMBL GEMs Rubrivivax gelatinosus IL144: Redox Metabolism
Organism: Rubrivivax gelatinosus IL144
3 reactions and 2 genes.
The model file names no subsystems; reactions are grouped by the subsystem or pathway that their identifiers have in BiGG, VMH, KEGG or MetaCyc, so a group may be only a fragment of its pathway.

reaction | equation | compartment | EC | gene rule | PMID
FCOAH2: Formyl coa hydrolase | Formyl-CoA + H2O → CoA + Formate + H+ | cytosol | 3.1.2.10 | - | -
PRDX: Peroxidase (multiple substrates) | Hydrogen peroxide + Methanol → Formaldehyde + 2 H2O | cytosol | 1.11.1.7 | WP_014429726.1 | -
ALDD1: Aldehyde dehydrogenase  formaldehyde  NAD | Formaldehyde + H2O + NAD+ → Formate + 2 H+ + NADH | cytosol | 1.2.1.46 | WP_014428507.1 | -